Urea cycle in Prevotella intermedia 17
Subsystem of AGORA2 Prevotella intermedia 17, a genome-scale metabolic model of Prevotella intermedia 17, version 2.01. It holds 3 reactions and 1 gene.
Reactions are grouped by the subsystem they have in other AGORA2 strains.

reaction | equation | compartment | EC | gene rule | PMID
L-Glutamate 5-Semialdehyde Dehydratase (Spontaneous) | L-Glutamate 5-semialdehyde => 1-Pyrroline-5-carboxylate + Water + proton | cytoplasm | - | - | -
Spermidine Synthase | S-Adenosylmethioninamine + Putrescine => 5-Methylthioadenosine + proton + Spermidine | cytoplasm | 2.5.1.16 | - | -
2-Oxoglutaramate Amidohydrolase | 2-oxoglutaramate + Water => 2-Oxoglutarate + Ammonium | cytoplasm | 3.5.1.111, 3.5.1.3 | g.26179.CDS.2060 | -